Cysteine and methionine metabolism in Vulcanisaeta distributa (strain DSM 14429 / JCM 11212 / NBRC 100878 / IC-017)
Subsystem of Path2Models BMID000000141515, a genome-scale metabolic model of Vulcanisaeta distributa (strain DSM 14429 / JCM 11212 / NBRC 100878 / IC-017). It holds 33 reactions and 36 genes.
The model assigns no subsystems; reactions are grouped by the KEGG pathway of their KEGG reaction, so a group may be only a fragment of its pathway. Arrows are two-way because the pipeline did not curate directions.

- ATP + L-aspartate(1-) <-> 4-phosphonato-L-aspartic acid(2-) + ADP in the intracellular. ATP:L-aspartate 4-phosphotransferase (EC 2.7.2.4), encoded by VDIS_RS02965 [Vdis_0609] or MetaCyc_GHT7_1797_MONOMER or MetaCyc_GHT7_617_MONOMER.
- H(+) + 4-phosphonato-L-aspartic acid(2-) + NADPH <-> L-aspartate 4-semialdehyde + NADP(+) + phosphate in the intracellular. L-Aspartate-4-semialdehyde:NADP+ oxidoreductase (phosphorylating) (EC 1.2.1.11), encoded by asd [Vdis_0608] or MetaCyc_GHT7_616_MONOMER.
- H(+) + NADH(2-) + L-aspartate 4-semialdehyde <-> L-homoserine zwitterion + NAD(+) in the intracellular. L-Homoserine:NAD+ oxidoreductase (EC 1.1.1.3), encoded by VDIS_RS02955 [Vdis_0607].
- H(+) + L-aspartate 4-semialdehyde + NADPH <-> L-homoserine zwitterion + NADP(+) in the intracellular. L-homoserine:NADP+ oxidoreductase (EC 1.1.1.3), encoded by VDIS_RS02955 [Vdis_0607] or MetaCyc_GHT7_615_MONOMER.
- adenine + S-methyl-5-thio-alpha-D-ribose 1-phosphate(2-) <-> 5'-S-methyl-5'-thioadenosine + phosphate in the intracellular. S-methyl-5'-thioadenosine:phosphate S-methyl-5-thio-alpha-D-ribosyl-transferase (EC 2.4.2.28), encoded by VDIS_RS03165 [Vdis_0648] or VDIS_RS05505 [Vdis_1116] or MetaCyc_GHT7_657_MONOMER or MetaCyc_GHT7_1135_MONOMER.
- H(+) + spermidine(3+) + 5'-S-methyl-5'-thioadenosine <-> putrescine + S-adenosylmethioninaminium in the intracellular. S-adenosylmethioninamine:putrescine 3-aminopropyltransferase (EC 2.5.1.16), encoded by speE [Vdis_0498] or MetaCyc_GHT7_506_MONOMER.
- H(+) + S-adenosyl-L-methionine <-> CO(2) + S-adenosylmethioninaminium in the intracellular. S-adenosyl-L-methionine carboxy-lyase [(5-deoxy-5-adenosyl)(3-aminopropyl)methylsulfonium-forming] (EC 4.1.1.50), encoded by speD [Vdis_1031] or speD [Vdis_1855] or MetaCyc_GHT7_1049_MONOMER or MetaCyc_GHT7_1889_MONOMER.
- H(+) + 5'-S-methyl-5'-thioadenosine + spermine(4+) <-> spermidine(3+) + S-adenosylmethioninaminium in the intracellular. S-adenosylmethioninamine:spermidine 3-aminopropyltransferase (EC 2.5.1.16, 2.5.1.22), encoded by speE [Vdis_0498].
- 2-oxoglutarate + L-cysteate(1-) <-> 3-sulfonatopyruvate(2-) + L-glutamate in the intracellular. L-cysteate:2-oxoglutarate aminotransferase (EC 2.6.1.1), encoded by VDIS_RS00995 [Vdis_0203] or VDIS_RS07940 [Vdis_1616] or VDIS_RS12260 [Vdis_2492] or MetaCyc_GHT7_1641_MONOMER.
- 2-oxoglutarate + 3-sulfino-L-alanine <-> 3-sulfinyl-pyruvate + L-glutamate in the intracellular. 3-sulfino-L-alanine:2-oxoglutarate aminotransferase (EC 2.6.1.-, 2.6.1.1), encoded by VDIS_RS00995 [Vdis_0203] or VDIS_RS07940 [Vdis_1616] or VDIS_RS12260 [Vdis_2492].
- 2-oxoglutarate + L-cysteine zwitterion <-> 3-mercaptopyruvate + L-glutamate in the intracellular. L-Cysteine:2-oxoglutarate aminotransferase (EC 2.6.1.1, 2.6.1.3), encoded by VDIS_RS00995 [Vdis_0203] or VDIS_RS07940 [Vdis_1616] or VDIS_RS12260 [Vdis_2492].
- pyruvate + trioxidosulfanidosulfate(1-) <-> 3-mercaptopyruvate + HSO(3)(-) in the intracellular. 3-Mercaptopyruvate:cyanide sulfurtransferase (EC 2.8.1.2), encoded by VDIS_RS06735 [Vdis_1372].
- 2-oxoglutarate + L-cysteine zwitterion <-> 3-mercaptopyruvate + glutamate(1-) in the intracellular. L-cysteine:2-oxoglutarate aminotransferase (EC 2.6.1.1), encoded by VDIS_RS00995 [Vdis_0203] or VDIS_RS07940 [Vdis_1616] or VDIS_RS12260 [Vdis_2492].
- H(+) + thioredoxin + trioxidosulfanidosulfate(1-) + O-acetyl-L-homoserine zwitterion <-> homocysteine zwitterion + thioredoxin disulfide + acetate + HSO(3)(-) in the intracellular. O-acetyl-L-homoserine acetate-lyase (L-homocysteine forming) (EC 2.5.1.49), encoded by VDIS_RS05165 [Vdis_1046].
- acetate + L-cysteine zwitterion <-> O-acetyl-L-serine zwitterion + hydrogen sulfide in the intracellular. O3-acetyl-L-serine:hydrogen-sulfide 2-amino-2-carboxyethyltransferase (EC 2.5.1.47, 2.5.1.49, 2.5.1.65, 4.2.99.8), encoded by VDIS_RS06445 [Vdis_1314].
- O-succinyl-L-homoserinate(1-) + hydrogen sulfide <-> homocysteine zwitterion + succinate(2-) in the intracellular. O4-succinyl-L-homoserine:hydrogen sulfide S-(3-amino-3-carboxypropyl)transferase (EC 2.5.1.-, 2.5.1.48, 4.2.99.9), encoded by VDIS_RS05165 [Vdis_1046].
- homocysteine zwitterion + 5-methyltetrahydropteroyltri-L-glutamate(4-) <-> tetrahydropteroyltri-L-glutamate(4-) + L-methionine zwitterion in the intracellular. 5-Methyltetrahydropteroyltri-L-glutamate:L-homocysteine S-methyltransferase (EC 2.1.1.14), encoded by VDIS_RS01020 [Vdis_0209] or VDIS_RS04870 [Vdis_0988] or MetaCyc_GHT7_214_MONOMER or MetaCyc_GHT7_1005_MONOMER.
- H2O + ATP + L-methionine zwitterion <-> diphosphate(3-) + S-adenosyl-L-methionine + phosphate in the intracellular. ATP:L-methionine S-adenosyltransferase (EC 2.5.1.6), encoded by VDIS_RS00400 [Vdis_0079] or MetaCyc_GHT7_82_MONOMER.
- H(+) + a DNA 5-methylcytosine + S-adenosyl-L-homocysteine <-> DNA-Cytosines + S-adenosyl-L-methionine in the intracellular. S-Adenosyl-L-methionine:DNA (cytosine-5-)-methyltransferase (EC 2.1.1.37), encoded by VDIS_RS08070 [Vdis_1640] or MetaCyc_GHT7_1667_MONOMER.
- H(+) + S-adenosyl-L-homocysteine + L-methionine zwitterion <-> homocysteine zwitterion + S-adenosyl-L-methionine in the intracellular. S-Adenosyl-L-methionine:L-homocysteine S-methyltransferase (EC 2.1.1.-, 2.1.1.10), encoded by VDIS_RS01020 [Vdis_0209] or VDIS_RS04870 [Vdis_0988].
- S-adenosyl-L-homocysteine + H2O <-> homocysteine zwitterion + adenosine in the intracellular. S-Adenosyl-L-homocysteine hydrolase (EC 3.3.1.1), encoded by ahcY [Vdis_1101] or MetaCyc_GHT7_1120_MONOMER.
- L-methionine zwitterion + (6S)-5,6,7,8-tetrahydrofolate <-> homocysteine zwitterion + 5-methyltetrahydrofolate(2-) in the intracellular. 5-Methyltetrahydrofolate:L-homocysteine S-methyltransferase (EC 2.1.1.13, 2.1.1.14), encoded by VDIS_RS01020 [Vdis_0209] or VDIS_RS04870 [Vdis_0988] or MetaCyc_GHT7_214_MONOMER.
- homocysteine zwitterion + betaine <-> N,N-dimethylglycine zwitterion + L-methionine zwitterion in the intracellular. Trimethylaminoacetate:L-homosysteine S-methyltransferase (EC 2.1.1.5), encoded by VDIS_RS01020 [Vdis_0209] or VDIS_RS04870 [Vdis_0988].
- O-acetyl-L-homoserine zwitterion + hydrogen sulfide <-> homocysteine zwitterion + acetate in the intracellular. O-acetyl-L-homoserine:hydrogen sulfide S-(3-amino-3-carboxypropyl)transferase (EC 2.5.1.49, 4.2.99.10, 4.2.99.8), encoded by VDIS_RS05165 [Vdis_1046] or MetaCyc_GHT7_214_MONOMER.
- H(+) + acetate + L-cystathionine dizwitterion <-> L-cysteine zwitterion + O-acetyl-L-homoserine zwitterion in the intracellular. O-Acetyl-L-homoserine succinate-lyase (adding cysteine) (EC 2.5.1.48, 2.5.1.49, 4.2.99.9), encoded by VDIS_RS05165 [Vdis_1046].
- H(+) + succinate(2-) + L-cystathionine dizwitterion <-> L-cysteine zwitterion + O-succinyl-L-homoserinate(1-) in the intracellular. O-Succinyl-L-homoserine succinate-lyase (adding cysteine) (EC 2.5.1.48, 4.2.99.9), encoded by VDIS_RS05165 [Vdis_1046].
- H2O + L-cystathionine dizwitterion <-> NH4(+) + 2-oxobutanoate + L-cysteine zwitterion in the intracellular. L-cystathionine cysteine-lyase (deaminating; 2-oxobutanoate-forming) (EC 4.4.1.1), encoded by MetaCyc_GHT7_1065_MONOMER.
- H(+) + H2O + O-succinyl-L-homoserinate(1-) <-> 2 H(+) + NH4(+) + 2-oxobutanoate + succinate(2-) in the intracellular. O-Succinyl-L-homoserine succinate-lyase (deaminating; 2-oxobutanoate-forming) (EC 2.5.1.48, 4.2.99.9), encoded by VDIS_RS05165 [Vdis_1046].
- H2O + L-cysteine zwitterion <-> H(+) + NH4(+) + pyruvate + hydrogen sulfide in the intracellular. L-Cysteine hydrogen-sulfide-lyase (deaminating; pyruvate-forming) (EC 4.1.99.1, 4.4.1.1, 4.4.1.8), encoded by MetaCyc_GHT7_1065_MONOMER.
- H2O + L-cystathionine dizwitterion <-> homocysteine zwitterion + L-serine in the intracellular. L-serine hydro-lyase (adding homocysteine; L-cystathionine-forming) (EC 4.2.1.22), encoded by MetaCyc_GHT7_1334_MONOMER.
- homocysteine zwitterion + (S)-4,5-dihydroxypentane-2,3-dione <-> S-(5-deoxy-D-ribos-5-yl)-L-homocysteine zwitterion in the intracellular. S-(5-deoxy-D-ribos-5-yl)-L-homocysteine homocysteine-lyase [(4S)-4,5-dihydroxypentan-2,3-dione-forming] (EC 4.4.1.21), no gene assigned.
- adenine + S-(5-deoxy-D-ribos-5-yl)-L-homocysteine zwitterion <-> S-adenosyl-L-homocysteine + H2O in the intracellular. S-Adenosyl-L-homocysteine homocysteinylribohydrolase (EC 3.2.2.9), no gene assigned.
- S-methyl-5-thio-alpha-D-ribose 1-phosphate(2-) <-> S-methyl-5-thio-D-ribulose 1-phosphate(2-) in the intracellular. 5-Methylthio-5-deoxy-D-ribose-1-phosphate ketol-isomerase (EC 5.3.1.23), encoded by MetaCyc_GHT7_847_MONOMER.

Genes: VDIS_RS02965, MetaCyc_GHT7_1797_MONOMER, MetaCyc_GHT7_617_MONOMER, asd, MetaCyc_GHT7_616_MONOMER, VDIS_RS02955, MetaCyc_GHT7_615_MONOMER, VDIS_RS03165, VDIS_RS05505, MetaCyc_GHT7_657_MONOMER, MetaCyc_GHT7_1135_MONOMER, speE, MetaCyc_GHT7_506_MONOMER, speD, MetaCyc_GHT7_1049_MONOMER, MetaCyc_GHT7_1889_MONOMER, VDIS_RS01020, VDIS_RS04870, MetaCyc_GHT7_214_MONOMER, MetaCyc_GHT7_1005_MONOMER, VDIS_RS00400, MetaCyc_GHT7_82_MONOMER, ahcY, MetaCyc_GHT7_1120_MONOMER, VDIS_RS08070, MetaCyc_GHT7_1667_MONOMER, VDIS_RS05165, VDIS_RS06445, VDIS_RS00995, VDIS_RS07940, VDIS_RS12260, MetaCyc_GHT7_1641_MONOMER, VDIS_RS06735, MetaCyc_GHT7_1065_MONOMER, MetaCyc_GHT7_847_MONOMER, MetaCyc_GHT7_1334_MONOMER